Hydrogen sulfide biosynthesis in Wenxinia saemankumensis

Class: Sulfur metabolism. Proteins placed by automatic annotation (unreviewed entries).

Sub-pathway: sulfite from sulfate
Step 1 of 3: sulfate adenylyltransferase (EC 2.7.7.4); adenylyl-sulfate kinase (EC 2.7.1.25). Genes: cysC (SAMN05444417_2381, A0A1M6FL82)
  sulfate + ATP + H(+) = adenosine 5'-phosphosulfate + diphosphate [RHEA:18133]
  adenosine 5'-phosphosulfate + ATP = 3'-phosphoadenylyl sulfate + ADP + H(+) [RHEA:24152]
